Clusters of the STRING functional association network
Organism: Leuconostoc mesenteroides

Butanoate metabolism: budC_1, budC_2, budB, aldC_1, gutB, aldC_2, budC_3
Mixed, incl. Chromosome segregation, and Cytidylate kinase: hmpT_1, hup, der, cmk, APE76869.1, ribU, rluB, scpB, scpA, APE76874.1, xerD, cvfB, yqeY, kgtP, APE76880.1, cycA_2, smc, APE77360.1
Mixed, incl. Chromosome segregation, and Cytidylate kinase: der, cmk, APE76869.1, ribU, rluB, scpB, scpA, APE76874.1, xerD, cvfB, yqeY, smc
Chromosome segregation, and Cytidylate kinase: der, cmk, rluB, scpB, scpA, smc
Mixed, incl. ECF-type riboflavin transporter, S component, and Purine nucleobase metabolic process: hmpT_1, kgtP, APE76880.1, cycA_2, APE77360.1
Mixed, incl. Cysteine biosynthetic process, and Sigma factor: cysS, dgdA, cysE_1, ydaF_1, iolS_1, mutT, cysE_2, APE76864.1, ARA02_08105, APE77282.1, mrnC
Mixed, incl. Cysteine biosynthetic process, and Sigma factor: cysS, cysE_1, cysE_2, ARA02_08105, APE77282.1, mrnC
Mixed, incl. Riboflavin metabolic process, and Regulation of molecular function: recG, plsX, APE76286.1, yidA_1, APE76288.1, APE76289.1, APE76623.1, dnaD, pleD, yliE, APE77531.1, APE77532.1, ybjI_1, APE77112.1, APE77114.1, rnc, APE77119.1, ybjI_2, APE77385.1, yidA_2
Riboflavin metabolic process, and CAAX-box protein maturation: recG, plsX, APE76286.1, yidA_1, APE76288.1, APE76289.1, APE76623.1, ybjI_1, ybjI_2, APE77385.1, yidA_2
Haloacid dehalogenase-like hydrolase, and Sucrose-6F-phosphate phosphohydrolase: yidA_1, APE76623.1, ybjI_1, ybjI_2, APE77385.1
Mixed, incl. CAAX-box protein maturation, and Phospholipid metabolism: recG, plsX, APE76286.1, APE76288.1, APE76289.1
Regulation of molecular function, and Ribonuclease III family: dnaD, APE77112.1, APE77114.1, rnc, APE77119.1
Mixed, incl. Ppx/GppA phosphatase family, and Oxidoreductase activity, acting on CH or CH2 groups, disulfide as acceptor: APE76022.1, tag, APE76026.1, ppk, ppx, nrdH, nrdE2, nrdI, nrdF2, gppA, yjbM, relA, pflA, nrdD
Ppx/GppA phosphatase family, and Region found in RelA / SpoT proteins: APE76026.1, ppk, ppx, gppA, yjbM, relA
Oxidoreductase activity, acting on CH or CH2 groups, disulfide as acceptor, and NrdI Flavodoxin like: nrdH, nrdE2, nrdI, nrdF2, pflA, nrdD
Mixed, incl. Zinc-uptake complex component A periplasmic, and Transporter complex: zur, mtsA_1, fhuC, znuB_1, znuC_1, mntB, APE77153.1, purR_2, znuB_2, znuC_2, APE77158.1, APE77159.1, rsmA, rnmV, ycfH, nusB, APE77164.1, tcaR, yvdD, APE77168.1, rnjA, adcR, psaA
Mixed, incl. rRNA processing, and Transcription, DNA-templated: APE77153.1, purR_2, znuB_2, znuC_2, APE77158.1, APE77159.1, rsmA, rnmV, ycfH, nusB, APE77164.1, tcaR, yvdD, APE77168.1, rnjA
Mixed, incl. rRNA processing, and NusB family: purR_2, znuB_2, znuC_2, APE77158.1, APE77159.1, rsmA, rnmV, ycfH, nusB, APE77164.1
Mixed, incl. NusB family, and Asp23 family, cell envelope-related function: rsmA, rnmV, ycfH, nusB, APE77164.1
Mixed, incl. ABC 3 transport family, and Zinc-uptake complex component A periplasmic: purR_2, znuB_2, znuC_2, APE77158.1, APE77159.1
Mixed, incl. ABC 3 transport family, and Ferric uptake regulator family: zur, mtsA_1, fhuC, znuB_1, znuC_1, mntB
Mixed, incl. Ubiquinone and other terpenoid-quinone biosynthesis, and Terpenoid backbone biosynthesis: APE75869.1, menB, hepT, yjlD, mvaA, APE76226.1, APE76302.1, yrrK, APE76304.1, cydA, cydB, cydD, APE76308.1, APE76465.1, APE76466.1, entC, menD, menH, menC, APE76472.1, cca, APE76475.1, pksG, APE76946.1, mvk, APE76949.1, APE76950.1, fni, APE77059.1, APE77060.1, recN, argR_2, tlyA, APE77149.1, xseB, xseA, menA, ubiE, menE_2
Mixed, incl. Ubiquinone and other terpenoid-quinone biosynthesis, and Cytochrome complex: APE75869.1, menB, APE76302.1, yrrK, APE76304.1, cydA, cydB, cydD, APE76308.1, APE76465.1, APE76466.1, entC, menD, menH, menC, APE76472.1, cca, APE76475.1, APE77059.1, APE77060.1, menA, ubiE, menE_2
Ubiquinone and other terpenoid-quinone biosynthesis, and TPR repeat: APE75869.1, menB, APE76465.1, APE76466.1, entC, menD, menH, menC, APE76472.1, cca, menA, ubiE, menE_2
Ubiquinone and other terpenoid-quinone biosynthesis: entC, menD, menH, menC, APE76472.1
Quinone metabolic process: APE75869.1, menB, menA, ubiE, menE_2
Mixed, incl. Cytochrome complex, and Sulfur compound transport: APE76302.1, yrrK, APE76304.1, cydA, cydB, cydD, APE76308.1
Terpenoid backbone biosynthesis, and DNA catabolic process: hepT, yjlD, mvaA, APE76226.1, pksG, APE76946.1, mvk, APE76949.1, APE76950.1, fni, recN, argR_2, tlyA, APE77149.1, xseB, xseA
DNA catabolic process, and Arginine binding: recN, argR_2, tlyA, xseB, xseA
Mixed, incl. L28p-like, and Zinc-binding ribosomal protein: rpmE2, rplS, rpmA, rplU, rpmGA, rpmF, rpmB, rpsT, rplI, rpsR
Terpenoid backbone biosynthesis: mvaA, pksG, mvk, APE76949.1, APE76950.1, fni
Translation protein SH3-like domain superfamily, and Structural constituent of ribosome: rplS, rpmA, rplU, rplI, rpsR
Mostly uncharacterized, incl. Nucleobase-containing compound catabolic process, and Electron transport chain: ARA02_00200, APE75875.1, APE75876.1, pimB_1, APE75879.1, rluD_1, APE75956.1, rlmCD_1, APE75960.1, APE75961.1, clpC_1, APE75963.1, APE75964.1, APE76042.1, mreB_1, APE76044.1, APE76046.1, kstR2, APE76085.1, APE76111.1, APE76123.1, cdd, ntd_1, ywiB, rpoE, APE76313.1, APE76339.1, APE76340.1, ARA02_03020, APE76420.1, recD, APE76423.1, yghZ_1, ygaZ, APE76560.1, ARA02_04920, APE76806.1, APE76935.1, rnhA, mioC, APE77024.1, APE77178.1, APE77186.1, APE77187.1, APE77189.1, APE77190.1, APE77191.1, rnhC, APE77193.1, APE77194.1, APE77537.1, APE77307.1
Mostly uncharacterized, incl. Nucleobase-containing compound catabolic process, and Electron transport chain: ARA02_00200, APE75875.1, APE75876.1, pimB_1, APE75879.1, rluD_1, APE75956.1, rlmCD_1, APE75960.1, APE75961.1, clpC_1, APE75963.1, APE75964.1, APE76042.1, mreB_1, APE76044.1, APE76046.1, kstR2, APE76085.1, APE76111.1, APE76123.1, cdd, ntd_1, ywiB, rpoE, APE76313.1, APE76339.1, APE76340.1, ARA02_03020, APE76420.1, recD, APE76423.1, yghZ_1, APE76806.1, APE76935.1, rnhA, mioC, APE77024.1, APE77178.1, APE77186.1, APE77187.1, APE77189.1, APE77190.1, APE77191.1, rnhC, APE77193.1, APE77194.1
Mostly uncharacterized, incl. Nucleobase-containing compound catabolic process, and Electron transport chain: ARA02_00200, APE75875.1, APE75876.1, pimB_1, APE75879.1, rluD_1, APE75956.1, APE76042.1, mreB_1, APE76044.1, APE76046.1, kstR2, APE76085.1, APE76111.1, APE76123.1, cdd, ntd_1, ywiB, rpoE, APE76313.1, APE76339.1, APE76340.1, ARA02_03020, APE76420.1, recD, APE76423.1, yghZ_1, APE76806.1, APE76935.1, rnhA, mioC, APE77024.1, APE77178.1, APE77186.1, APE77187.1, APE77189.1, APE77190.1, APE77191.1, rnhC, APE77193.1, APE77194.1
Mostly uncharacterized, incl. Nucleobase-containing compound catabolic process, and Electron transport chain: ARA02_00200, APE75875.1, APE75876.1, pimB_1, APE75879.1, rluD_1, APE75956.1, APE76085.1, APE76111.1, APE76123.1, cdd, ntd_1, ywiB, rpoE, APE76313.1, APE76339.1, APE76340.1, ARA02_03020, APE76420.1, recD, APE76423.1, yghZ_1, APE76806.1, APE76935.1, rnhA, mioC, APE77024.1, APE77178.1, APE77186.1, APE77187.1, APE77189.1, APE77190.1, APE77191.1, rnhC, APE77193.1, APE77194.1
Mostly uncharacterized, incl. Electron transport chain, and Lysine biosynthetic process via aminoadipic acid: ARA02_00200, APE75875.1, APE75956.1, APE76085.1, APE76111.1, APE76123.1, cdd, ntd_1, ywiB, rpoE, APE76313.1, APE76339.1, APE76340.1, ARA02_03020, APE76420.1, recD, APE76423.1, yghZ_1, APE76806.1, APE76935.1, rnhA, mioC, APE77024.1, APE77178.1, APE77193.1, APE77194.1
Mostly uncharacterized, incl. Electron transport chain, and Lipid transport: ARA02_00200, APE75875.1, APE76085.1, APE76111.1, APE76123.1, ywiB, rpoE, APE76313.1, ARA02_03020, APE76420.1, APE76806.1, mioC, APE77024.1, APE77178.1, APE77193.1, APE77194.1
Mixed, incl. Calcineurin-like phosphoesterase, and Periplasmic space: APE76085.1, APE76111.1, APE76313.1, ARA02_03020, APE76806.1, APE77178.1
Mixed, incl. NrdI Flavodoxin like , and MFS transporter superfamily: APE76123.1, rpoE, APE76420.1, mioC, APE77193.1, APE77194.1
